# Flagellar assembly - Mangrovibacter phragmitis
KEGG pathway mphg02040
Organism: Mangrovibacter phragmitis (Prokaryotes > Bacteria > Enterobacteria > Mangrovibacter)
Derived from the reference map by orthology, which does not show that the pathway is active here.
Class: Cellular Processes > Cell motility

Genes:
* fliE (MPHASIOC01_000068): (GenBank) flagellar hook-basal body complex protein FliE [K02408]
* fliE (MPHASIOC01_001633): (GenBank) flagellar hook-basal body complex protein FliE [K02408]
* fliF (MPHASIOC01_000069): (GenBank) flagellar basal-body MS-ring/collar protein FliF [K02409]
* fliF (MPHASIOC01_001634): (GenBank) flagellar basal-body MS-ring/collar protein FliF [K02409]
* MPHASIOC01_000070: FliG C-terminal domain-containing protein [K02410]
* fliG (MPHASIOC01_001635): (GenBank) flagellar motor switch protein FliG [K02410]
* fliH (MPHASIOC01_000071): (GenBank) flagellar assembly protein FliH [K02411]
* fliH (MPHASIOC01_001636): (GenBank) flagellar assembly protein FliH [K02411]
* fliI (MPHASIOC01_000072): (GenBank) flagellar protein export ATPase FliI [K02412; EC 7.4.2.8]
* fliI (MPHASIOC01_001637): (GenBank) flagellar protein export ATPase FliI [K02412; EC 7.4.2.8]
* fliJ (MPHASIOC01_001638): (GenBank) flagellar export protein FliJ [K02413]
* MPHASIOC01_000096: flagellar hook-length control protein FliK [K02414]
* MPHASIOC01_001639: flagellar hook-length control protein FliK [K02414]
* MPHASIOC01_000097: flagellar basal body-associated FliL family protein [K02415]
* fliL (MPHASIOC01_001640): (GenBank) flagellar basal body-associated protein FliL [K02415]
* MPHASIOC01_000066: FliM/FliN family flagellar motor switch protein [K02416]
* fliM (MPHASIOC01_001641): (GenBank) flagellar motor switch protein FliM [K02416]
* fliN (MPHASIOC01_000065): (GenBank) flagellar motor switch protein FliN [K02417]
* fliN (MPHASIOC01_001642): (GenBank) flagellar motor switch protein FliN [K02417]
* fliO (MPHASIOC01_001643): (GenBank) flagellar biosynthetic protein FliO [K02418]
* fliP (MPHASIOC01_000064): (GenBank) flagellar type III secretion system pore protein FliP [K02419]
* fliP (MPHASIOC01_001644): (GenBank) flagellar type III secretion system pore protein FliP [K02419]
* fliQ (MPHASIOC01_000063): (GenBank) flagellar biosynthesis protein FliQ [K02420]
* fliQ (MPHASIOC01_001645): (GenBank) flagellar biosynthesis protein FliQ [K02420]
* MPHASIOC01_000062: flagellar biosynthetic protein FliR [K02421]
* fliR (MPHASIOC01_001646): (GenBank) flagellar biosynthetic protein FliR [K02421]
* MPHASIOC01_001561: flagellar protein FlhE [K03516]
* MPHASIOC01_000060: flagellar biosynthesis protein FlhA [K02400]
* flhA (MPHASIOC01_001562): (GenBank) flagellar biosynthesis protein FlhA [K02400]
* flhB (MPHASIOC01_000061): (GenBank) flagellar biosynthesis protein FlhB [K02401]
* flhB (MPHASIOC01_001563): (GenBank) flagellar biosynthesis protein FlhB [K02401]
* flgA (MPHASIOC01_000077): (GenBank) flagellar basal body P-ring formation chaperone FlgA [K02386]
* flgA (MPHASIOC01_000819): (GenBank) flagellar basal body P-ring formation chaperone FlgA [K02386]
* flgB (MPHASIOC01_000078): (GenBank) flagellar basal body rod protein FlgB [K02387]
* flgB (MPHASIOC01_000820): (GenBank) flagellar basal body rod protein FlgB [K02387]
* flgC (MPHASIOC01_000079): (GenBank) flagellar basal body rod protein FlgC [K02388]
* flgC (MPHASIOC01_000821): (GenBank) flagellar basal body rod protein FlgC [K02388]
* flgD (MPHASIOC01_000080): (GenBank) flagellar hook assembly protein FlgD [K02389]
* flgD (MPHASIOC01_000822): (GenBank) flagellar hook assembly protein FlgD [K02389]
* flgE (MPHASIOC01_000081): (GenBank) flagellar hook protein FlgE [K02390]
* flgE (MPHASIOC01_000823): (GenBank) flagellar hook protein FlgE [K02390]
* MPHASIOC01_000082: flagellar basal body rod protein FlgF [K02391]
* MPHASIOC01_000824: flagellar basal body rod protein FlgF [K02391]
* flgG (MPHASIOC01_000083): (GenBank) flagellar basal-body rod protein FlgG [K02392]
* flgG (MPHASIOC01_000825): (GenBank) flagellar basal-body rod protein FlgG [K02392]
* flgH (MPHASIOC01_000084): (GenBank) flagellar basal body L-ring protein FlgH [K02393]
* MPHASIOC01_000826: flagellar basal body L-ring protein FlgH [K02393]
* MPHASIOC01_000085: flagellar basal body P-ring protein FlgI [K02394]
* MPHASIOC01_000827: flagellar basal body P-ring protein FlgI [K02394]
* MPHASIOC01_000086: rod-binding protein [K02395]
* flgJ (MPHASIOC01_000828): (GenBank) flagellar assembly peptidoglycan hydrolase FlgJ [K02395]
* flgK (MPHASIOC01_000087): (GenBank) flagellar hook-associated protein FlgK [K02396]
* flgK (MPHASIOC01_000829): (GenBank) flagellar hook-associated protein FlgK [K02396]
* flgL (MPHASIOC01_000088): (GenBank) flagellar hook-associated protein FlgL [K02397]
* flgL (MPHASIOC01_000830): (GenBank) flagellar hook-associated protein FlgL [K02397]
* MPHASIOC01_000092: flagellin [K02406]
* MPHASIOC01_001627: flagellin [K02406]
* fliD (MPHASIOC01_000093): (GenBank) flagellar filament capping protein FliD [K02407]
* fliD (MPHASIOC01_001628): (GenBank) flagellar filament capping protein FliD [K02407]
* fliS (MPHASIOC01_000094): (GenBank) flagellar export chaperone FliS [K02422]
* fliS (MPHASIOC01_001629): (GenBank) flagellar export chaperone FliS [K02422]
* fliT (MPHASIOC01_001630): (GenBank) flagella biosynthesis regulatory protein FliT [K02423]
* motA (MPHASIOC01_000099): (GenBank) flagellar motor stator protein MotA [K02556]
* motA (MPHASIOC01_001574): (GenBank) flagellar motor stator protein MotA [K02556]
* lafU (MPHASIOC01_000100): (GenBank) putative lateral flagellar export/assembly protein LafU [K02557]
* motB (MPHASIOC01_001573): (GenBank) flagellar motor protein MotB [K02557]
* flgM (MPHASIOC01_000076): (GenBank) flagellar biosynthesis anti-sigma factor FlgM [K02398]
* flgM (MPHASIOC01_000818): (GenBank) flagellar biosynthesis anti-sigma factor FlgM [K02398]
* MPHASIOC01_000075: flagellar protein FlgN [K02399]
* flgN (MPHASIOC01_000817): (GenBank) flagella biosynthesis chaperone FlgN [K02399]
* tcyJ (MPHASIOC01_001613): (GenBank) cystine ABC transporter substrate-binding protein [K02424]
* fliZ (MPHASIOC01_001614): (GenBank) flagella biosynthesis regulatory protein FliZ [K02425]
* rpoD (MPHASIOC01_003530): (GenBank) RNA polymerase sigma factor RpoD [K03086]
* flhD (MPHASIOC01_001576): (GenBank) flagellar transcriptional regulator FlhD [K02403]
* MPHASIOC01_004612: flagellar transcriptional regulator FlhD [K02403]
* flhC (MPHASIOC01_001575): (GenBank) flagellar transcriptional regulator FlhC [K02402]
* MPHASIOC01_004613: FlhC family transcriptional regulator [K02402]
* rpoN (MPHASIOC01_003704): (GenBank) RNA polymerase factor sigma-54 [K03092]
* MPHASIOC01_000098: FliA/WhiG family RNA polymerase sigma factor [K02405]
